# Peroxisome - Aotus nancymaae (Ma's night monkey)
KEGG pathway anan04146
Organism: Aotus nancymaae (Ma's night monkey) (Eukaryotes > Animals > Mammals > Primates)
Derived from the reference map by orthology, which does not show that the pathway is active here.
Class: Cellular Processes > Transport and catabolism

Peroxisomes are essential organelles that play a key role in redox signalling and lipid homeostasis. They contribute to many crucial metabolic processes such as fatty acid oxidation, biosynthesis of ether lipids and free radical detoxification. The biogenesis of peroxisomes starts with the early peroxins PEX3, PEX16 and PEX19 and proceeds via several steps. The import of membrane proteins into peroxisomes needs PEX19 for recognition, targeting and insertion via docking at PEX3. Matrix proteins in the cytosol are recognized by peroxisomal targeting signals (PTS) and transported to the docking complex at the peroxisomal membrane. Peroxisomes' deficiencies lead to severe and often fatal inherited peroxisomal disorders (PD). PDs are usually classified in two groups. The first group is disorders of peroxisome biogenesis which include Zellweger syndrome, and the second group is single peroxisomal enzyme deficiencies.

## Interactions and regulation (reference wiring, genes placed by orthology)
* PEX1 is linked to PEX6 (relation type not given).
* PEX6 is linked to PEX26 (relation type not given).
* PEX7 is linked to PEX5/PEX5L/105728598 [PEX5] (relation type not given).
* PEX5/PEX5L/105728598 [PEX5] is linked to PEX14 (relation type not given).
* PEX13 is linked to PEX14 (relation type not given).

## Genes
* IDH1 (105712871): isocitrate dehydrogenase [K00031; EC 1.1.1.42]
* IDH2 (105724954): isocitrate dehydrogenase [K00031; EC 1.1.1.42]
* XDH (105733085): xanthine dehydrogenase/oxidase [K00106; EC 1.17.1.4, 1.17.3.2]
* ACOX1 (105718106): acyl-CoA oxidase [K00232; EC 1.3.3.6]
* ACOX3 (105731651): acyl-CoA oxidase [K00232; EC 1.3.3.6]
* DDO (105707489): D-aspartate oxidase [K00272; EC 1.4.3.1]
* DAO (105728647): D-amino-acid oxidase [K00273; EC 1.4.3.3]
* PIPOX (105715105): sarcosine oxidase / L-pipecolate oxidase [K00306; EC 1.5.3.1, 1.5.3.7]
* PAOX (105732188): N1-acetylpolyamine oxidase [K00308; EC 1.5.3.13]
* PHYH (105719788): phytanoyl-CoA hydroxylase [K00477; EC 1.14.11.18]
* CRAT (105721129): carnitine O-acetyltransferase [K00624; EC 2.3.1.7]
* GNPAT (105722363): glyceronephosphate O-acyltransferase [K00649; EC 2.3.1.42]
* AGPS (105730607): alkyldihydroxyacetonephosphate synthase [K00803; EC 2.5.1.26]
* AGXT (105725851): alanine-glyoxylate transaminase / serine-glyoxylate transaminase / serine-pyruvate transaminase [K00830; EC 2.6.1.44, 2.6.1.45, 2.6.1.51]
* MVK (105728637): mevalonate kinase [K00869; EC 2.7.1.36]
* MLYCD (105726621): malonyl-CoA decarboxylase [K01578; EC 4.1.1.9]
* HMGCL (105708432): hydroxymethylglutaryl-CoA lyase [K01640; EC 4.1.3.4]
* HMGCLL1 (105709624): hydroxymethylglutaryl-CoA lyase [K01640; EC 4.1.3.4]
* AMACR (105722468): alpha-methylacyl-CoA racemase [K01796; EC 5.1.99.4]
* ACSL6 (105712803): long-chain-fatty-acid---CoA ligase [K01897; EC 6.2.1.3]
* ACSL3 (105712857): long-chain-fatty-acid---CoA ligase [K01897; EC 6.2.1.3]
* ACSL5 (105714124): long-chain-fatty-acid---CoA ligase [K01897; EC 6.2.1.3]
* ACSL4 (105716874): long-chain-fatty-acid---CoA ligase [K01897; EC 6.2.1.3]
* ACSL1 (105717570): long-chain-fatty-acid---CoA ligase [K01897; EC 6.2.1.3]
* NUDT12 (105722265): NAD+ diphosphatase [K03426; EC 3.6.1.22]
* NUDT13 (105722619): NAD+ diphosphatase [K03426; EC 3.6.1.22]
* CAT (105717268): catalase [K03781; EC 1.11.1.6]
* SOD2 (105716596): superoxide dismutase, Fe-Mn family [K04564; EC 1.15.1.1]
* SOD1 (105713052): superoxide dismutase, Cu-Zn family [K04565; EC 1.15.1.1]
* ABCD1 (105707094): (RefSeq) ATP-binding cassette sub-family D member 1 [K05675; EC 7.6.2.4]
* ABCD2 (105726236): (RefSeq) ATP-binding cassette sub-family D member 2 isoform X1 [K05676; EC 7.6.2.4]
* ABCD3 (105721425): (RefSeq) ATP-binding cassette sub-family D member 3 isoform X1 [K05677; EC 7.6.2.4]
* ABCD4 (105707165): (RefSeq) lysosomal cobalamin transporter ABCD4 [K05678; EC 7.6.2.8]
* 105729313: lysosomal cobalamin transporter ABCD4-like [K05678; EC 7.6.2.8]
* CROT (105716289): carnitine O-octanoyltransferase [K05940; EC 2.3.1.137]
* 105705614: peroxin-2 [K06664; EC 2.3.2.27, 2.3.2.36]
* PEX2 (105716317): peroxin-2 [K06664; EC 2.3.2.27, 2.3.2.36]
* ACAA1 (105719555): acetyl-CoA acyltransferase 1 [K07513; EC 2.3.1.16]
* EHHADH (105720908): enoyl-CoA hydratase / 3-hydroxyacyl-CoA dehydrogenase / 3,2-trans-enoyl-CoA isomerase [K07514; EC 4.2.1.17, 1.1.1.35, 5.3.3.8]
* PECR (105712912): peroxisomal trans-2-enoyl-CoA reductase [K07753; EC 1.3.1.38]
* EPHX2 (105705326): soluble epoxide hydrolase / lipid-phosphate phosphatase [K08726; EC 3.3.2.10, 3.1.3.76]
* SLC27A2 (105710116): (RefSeq) long-chain fatty acid transport protein 2 [K08746; EC 6.2.1.-, 6.2.1.3]
* SCP2 (105705042): sterol carrier protein 2 [K08764; EC 2.3.1.176]
* ACOX2 (105724318): 3alpha,7alpha,12alpha-trihydroxy-5beta-cholestanoyl-CoA 24-hydroxylase [K10214; EC 1.17.99.3]
* 105727487: dehydrogenase/reductase SDR family member 4 [K11147; EC 1.1.-.-]
* PRDX5 (105724470): peroxiredoxin 5 [K11187; EC 1.11.1.24]
* HAO1 (105719367): (S)-2-hydroxy-acid oxidase [K11517; EC 1.1.3.15]
* HAO2 (105721708): (S)-2-hydroxy-acid oxidase [K11517; EC 1.1.3.15]
* ACOT8 (105727468): acyl-CoA thioesterase 8 [K11992; EC 3.1.2.27]
* HACL1 (105727097): 2-hydroxyacyl-CoA lyase [K12261; EC 4.1.2.63]
* HSD17B4 (105714568): (3R)-3-hydroxyacyl-CoA dehydrogenase / 3a,7a,12a-trihydroxy-5b-cholest-24-enoyl-CoA hydratase / enoyl-CoA hydratase 2 [K12405; EC 1.1.1.-, 4.2.1.107, 4.2.1.119]
* DECR2 (105728383): 2,4-dienoyl-CoA reductase [(3E)-enoyl-CoA-producing], peroxisomal [K13237; EC 1.3.1.124]
* ECI2 (105708721): Delta3-Delta2-enoyl-CoA isomerase [K13239; EC 5.3.3.8]
* NOS2 (105715140): nitric-oxide synthase, inducible [K13241; EC 1.14.13.39]
* PMVK (105733727): phosphomevalonate kinase [K13273; EC 2.7.4.2]
* PRDX1 (105704945): peroxiredoxin 1 [K13279; EC 1.11.1.24]
* 105709536: peroxiredoxin 1 [K13279; EC 1.11.1.24]
* GSTK1 (105713748): glutathione S-transferase kappa 1 [K13299; EC 2.5.1.18]
* PEX16 (105717319): peroxin-16 [K13335]
* PEX3 (105732406): (RefSeq) peroxisomal biogenesis factor 3 [K13336]
* PEX19 (105715359): peroxin-19 [K13337]
* PEX1 (105716277): (RefSeq) peroxisomal ATPase PEX1 isoform X1 [K13338; EC 3.6.4.-]
* PEX6 (105714642): (RefSeq) peroxisome biogenesis factor 6 [K13339; EC 3.6.4.-]
* PEX26 (105718513): peroxin-26 [K13340]
* PEX7 (105732416): peroxin-7 [K13341]
* 105728598: LOW QUALITY PROTEIN: peroxisomal targeting signal 1 receptor-like [K13342]
* PEX5 (105731208): (RefSeq) peroxisomal biogenesis factor 5 isoform X1 [K13342]
* PEX5L (105733923): (RefSeq) PEX5-related protein isoform X1 [K13342]
* PEX14 (105731735): (RefSeq) peroxisomal membrane protein PEX14 isoform X1 [K13343]
* PEX13 (105734427): peroxin-13 [K13344]
* PEX12 (105712438): peroxin-12 [K13345]
* PEX10 (105723104): peroxin-10 [K13346; EC 2.3.2.27]
* PXMP2 (110569232): peroxisomal membrane protein 2 [K13347]
* 135276238: peroxisomal membrane protein 2 [K13347]
* MPV17L2 (105711015): protein Mpv17 [K13348]
* MPV17 (105733120): protein Mpv17 [K13348]
* MPV17L (105734567): Mpv17-like protein [K13349]
* PXMP4 (105719224): peroxisomal membrane protein 4 [K13350]
* PEX11A (105724958): (RefSeq) peroxisomal membrane protein 11A isoform X1 [K13351]
* PEX11B (105730632): (RefSeq) peroxisomal membrane protein 11B [K13352]
* PEX11G (105706079): (RefSeq) peroxisomal membrane protein 11C isoform X1 [K13353]
* 105721759: peroxisomal membrane protein PMP34 isoform X1 [K13354]
* 135271249: peroxisomal membrane protein PMP34-like [K13354]
* NUDT19 (105714499): acyl-coenzyme A diphosphatase NUDT19, mitochondrial [K13355; EC 3.6.1.77]
* FAR1 (105720240): alcohol-forming fatty acyl-CoA reductase [K13356; EC 1.2.1.84]
* FAR2 (105732219): alcohol-forming fatty acyl-CoA reductase [K13356; EC 1.2.1.84]
* NUDT7 (105706756): peroxisomal coenzyme A diphosphatase NUDT7 [K17879; EC 3.6.1.77]
